Tetrahydrofolylpolyglutamate biosynthesis in Sylvietta virens

Class: Cofactor biosynthesis. Proteins placed by automatic annotation (unreviewed entries).

Member: tetrahydrofolate synthase (EC 6.3.2.17). Genes: Fpgs (SYLVIR_R10613, A0A7L0KUV8)
  (6S)-5,6,7,8-tetrahydrofolyl-(gamma-L-Glu)(n) + L-glutamate + ATP = (6S)-5,6,7,8-tetrahydrofolyl-(gamma-L-Glu)(n+1) + ADP + phosphate + H(+) [RHEA:10580]
